Fatty acid biosynthesis in Lachancea dasiensis

Class: Lipid metabolism. Proteins placed by automatic annotation (unreviewed entries).

Member: very-long-chain (3R)-3-hydroxyacyl-CoA dehydratase (EC 4.2.1.134). Genes: LADA_0C09846G (A0A1G4J0W8)
  a very-long-chain (3R)-3-hydroxyacyl-CoA = a very-long-chain (2E)-enoyl-CoA + H2O [RHEA:45812]
Member: very-long-chain 3-oxoacyl-CoA reductase (EC 1.1.1.330). Genes: LADA_0D05292G (A0A1G4J5D7)
  a very-long-chain (3R)-3-hydroxyacyl-CoA + NADP(+) = a very-long-chain 3-oxoacyl-CoA + NADPH + H(+) [RHEA:48680]
